Organism: Equus caballus

Receptors in cell-cell communication lists:
- LRP2: listed by ConnectomeDB2025; inferred from the human pair; PMID 11772027, 7768901
- LRP8: listed by ConnectomeDB2025; inferred from the human pair; PMID 24381170
- PLXNA4: listed by ConnectomeDB2025; inferred from the human pair; PMID 27378688
- TREM2: listed by ConnectomeDB2025; inferred from the human pair; PMID 27477018
- VLDLR: listed by ConnectomeDB2025; inferred from the human pair; PMID 24381170

Ligand: CLU
Protein name: Clusterin